One subsystem of AGORA2 Bacteroides uniformis ERR2230160, a genome-scale metabolic model of Bacteroides uniformis ERR2230160, version 2.01: 3 reactions and 2 genes.

1. Acetylornithine deacetylase, reversible, EC 3.5.1.14, 3.5.1.16
   N(2)-acetyl-L-ornithine + H2O <=> Acetate + Ornithine  (cytosol)
   Genes: ERR2230160.contigs.RAST.CDS.1584

2. N-acetyl-g-glutamyl-phosphate reductase, EC 1.2.1.38
   2-acetamido-5-oxopentanoate + NADP+ + phosphate <=> N-acetyl-L-gamma-glutamyl phosphate(3-) + H+ + NADPH  (cytosol)
   Genes: ERR2230160.contigs.RAST.CDS.1180

3. L-Glutamate 5-Semialdehyde Dehydratase (Spontaneous)
   L-Glutamate 5-semialdehyde => 1-Pyrroline-5-carboxylate + H2O + H+  (cytosol)

Subsystem: Urea cycle